# Glycosphingolipid biosynthesis - globo and isoglobo series - Podarcis muralis (common wall lizard)
KEGG pathway pmua00603
Organism: Podarcis muralis (common wall lizard) (Eukaryotes > Animals > Reptiles > Squamata)
Derived from the reference map by orthology, which does not show that the pathway is active here.
Class: Metabolism > Glycan biosynthesis and metabolism

[Glycosphingolipid biosynthesis, globo-series, LacCer => Gb4Cer (module M00068, complete in this genome)]
1. Lactosylceramide => Globotriaosylceramide. UDP-D-galactose + Lactosylceramide <=> UDP + Globotriaosylceramide (R05960, EC 2.4.1.228). Catalysed by lactosylceramide 4-alpha-galactosyltransferase: A4GALT (114596898).
2. Globotriaosylceramide => Globoside. UDP-N-acetyl-D-galactosamine + Globotriaosylceramide <=> UDP + Globoside (R05962, EC 2.4.1.79). Catalysed by galactosylgalactosylglucosylceramide beta-D-acetylgalactosaminyltransferase: B3GALNT1 (114597936).

[Further reactions]
- iGb3-Cer => iGb4-Cer. UDP-N-acetyl-D-galactosamine + iGb3-Cer <=> UDP + iGb4-Cer (R11321, EC 2.4.1.79). Catalysed by galactosylgalactosylglucosylceramide beta-D-acetylgalactosaminyltransferase: B3GALNT1.
- iGb4-Cer => (Gal)2 (GalNAc)2 (Glc)1 (Cer)1. UDP-N-acetyl-D-galactosamine + iGb4-Cer <=> UDP + G02977 (R11322, EC 2.4.1.88). Catalysed by globoside alpha-N-acetylgalactosaminyltransferase: GBGT1 (114589368).
- Globotriaosylceramide => Lactosylceramide. H2O + Globotriaosylceramide <=> D-Galactose + Lactosylceramide (R05961, EC 3.2.1.22). Catalysed by alpha-galactosidase: GLA (114589201).
- Globoside => Globotriaosylceramide. H2O + Globoside <=> N-Acetyl-D-galactosamine + Globotriaosylceramide (R05963, EC 3.2.1.52). Catalysed by hexosaminidase: HEXA (114584467), HEXB (114606774).
- Globoside => Galactosylgloboside. UDP-D-galactose + Globoside <=> UDP + Galactosylgloboside (R05964, EC 2.4.1.-). Catalysed by beta-1,3-galactosyltransferase 5: B3GALT5 (114596097).
- (Gal)4 (GalNAc)1 (Glc)1 (GlcNAc)1 (Cer)1 => (Gal)4 (GalNAc)1 (Glc)1 (GlcNAc)1 (LFuc)1 (Cer)1. GDP-L-fucose + G00103 <=> GDP + G00104 (R05904, EC 2.4.1.152). Catalysed by 4-galactosyl-N-acetylglucosaminide 3-alpha-L-fucosyltransferase: FUT9 (114593968).
- Galactosylgloboside => Monosialylgalactosylgloboside. CMP-N-acetylneuraminate + Galactosylgloboside <=> CMP + Monosialylgalactosylgloboside (R05967, EC 2.4.3.2). Catalysed by beta-galactoside alpha-2,3-sialyltransferase (sialyltransferase 4A): ST3GAL1 (114600231); beta-galactoside alpha-2,3-sialyltransferase (sialyltransferase 4B): ST3GAL2 (114601868).
- Monosialylgalactosylgloboside => V3(NeuAc)2-Gb5Cer. Monosialylgalactosylgloboside + CMP-N-acetylneuraminate <=> V3(NeuAc)2-Gb5Cer + CMP (R13175, EC 2.4.3.8). Catalysed by alpha-N-acetylneuraminate alpha-2,8-sialyltransferase (sialyltransferase 8A): ST8SIA1 (114605143).
- Galactosylgloboside => Globo-H. GDP-L-fucose + Galactosylgloboside <=> GDP + Globo-H (R05968, EC 2.4.1.69). Catalysed by galactoside 2-L-fucosyltransferase 1/2: 114583227, 114583228, 114583229, 114583232, 114583233, 114583234.
- Globoside => Forssman antigen. UDP-N-acetyl-D-galactosamine + Globoside <=> UDP + Forssman antigen (R05965, EC 2.4.1.88). Catalysed by globoside alpha-N-acetylgalactosaminyltransferase: GBGT1.
- Forssman antigen => Globoside. H2O + Forssman antigen <=> N-Acetyl-D-galactosamine + Globoside (R05966, EC 3.2.1.49). Catalysed by alpha-N-acetylgalactosaminidase: 114584858, NAGA (114605424).
- Globoside => IV4-alpha-Gal-Gb4Cer. UDP-D-galactose + Globoside <=> UDP + IV4-alpha-Gal-Gb4Cer (R11376, EC 2.4.1.228). Catalysed by lactosylceramide 4-alpha-galactosyltransferase: A4GALT.
- IV4-alpha-Gal-Gb4Cer => NORint. UDP-N-acetyl-D-galactosamine + IV4-alpha-Gal-Gb4Cer <=> UDP + NORint (R11379, EC 2.4.1.79). Catalysed by galactosylgalactosylglucosylceramide beta-D-acetylgalactosaminyltransferase: B3GALNT1.
- NORint => NOR2 antigen. UDP-D-galactose + NORint <=> UDP + NOR2 antigen (R11377, EC 2.4.1.228). Catalysed by lactosylceramide 4-alpha-galactosyltransferase: A4GALT.

[Modules complete in this genome]
- Glycosphingolipid biosynthesis, globo-series, LacCer => Gb4Cer (M00068)
